Galactose metabolism in Fibroporia radiculosa

Class: Carbohydrate metabolism. Proteins placed by automatic annotation (unreviewed entries).

Member: galactokinase (EC 2.7.1.6). Genes: FIBRA_04880 (J4HWS5)
  alpha-D-galactose + ATP = alpha-D-galactose 1-phosphate + ADP + H(+) [RHEA:13553]
Member: UDP-glucose--hexose-1-phosphate uridylyltransferase (EC 2.7.7.12). Genes: FIBRA_08644 (J4GX69)
  alpha-D-galactose 1-phosphate + UDP-alpha-D-glucose = alpha-D-glucose 1-phosphate + UDP-alpha-D-galactose [RHEA:13989]
